Pathway: Taurine and hypotaurine metabolism - Methanosarcina thermophila TM-1
KEGG pathway mthr00430
Organism: Methanosarcina thermophila TM-1 (Prokaryotes > Archaea > Methanobacteriota > Methanosarcina)
Projected from a reference pathway through KEGG orthologs, so not all of it need apply to this organism.
Class: Metabolism > Metabolism of other amino acids

## Phosphate acetyltransferase-acetate kinase pathway, acetyl-CoA => acetate (module M00579, complete in this genome)
1. Acetyl-CoA <=> Acetyl phosphate. Acetyl-CoA + Orthophosphate <=> CoA + Acetyl phosphate (R00230, EC 2.3.1.8). Catalysed by phosphate acetyltransferase: MSTHT_1037.
2. Acetyl phosphate <=> Acetate. ATP + Acetate <=> ADP + Acetyl phosphate (R00315, EC 2.7.2.1). Catalysed by acetate kinase: MSTHT_1038.

## Further reactions
- L-Alanine <=> Pyruvate. L-Alanine + NAD+ + H2O <=> Pyruvate + Ammonia + NADH + H+ (R00396, EC 1.4.1.1). Catalysed by alanine dehydrogenase: MSTHT_0148.

## Modules complete in this genome
- Phosphate acetyltransferase-acetate kinase pathway, acetyl-CoA => acetate (M00579)
